# Autophagy - animal - Pseudopodoces humilis (Tibetan ground-tit)
KEGG pathway phi04140
Organism: Pseudopodoces humilis (Tibetan ground-tit) (Eukaryotes > Animals > Birds > Passeriformes)
Derived from the reference map by orthology, which does not show that the pathway is active here.
Class: Cellular Processes > Transport and catabolism

Autophagy (or macroautophagy) is a cellular catabolic pathway involving in protein degradation, organelle turnover, and non-selective breakdown of cytoplasmic components, which is evolutionarily conserved among eukaryotes and exquisitely regulated. This progress initiates with production of the autophagosome, a double-membrane intracellular structure of reticular origin that engulfs cytoplasmic contents and ultimately fuses with lysosomes for cargo degradation. Autophagy is regulated in response to extra- or intracellular stress and signals such as starvation, growth factor deprivation and ER stress. Constitutive level of autophagy plays an important role in cellular homeostasis and maintains quality control of essential cellular components.

Interactions and regulation (reference wiring, genes placed by orthology):
  Key: -> activation, -| inhibition, => induced expression, =| repressed expression, --- binding, -+- dissociation, ..> indirect effect, -/- lost interaction, ... state change.
  the complex of IGF1R + INS -> IRS1/IRS2/IRS4
  the complex of IGF1R + INS -> HRAS group (HRAS, KRAS, NRAS, MRAS, RRAS2) (indirect effect)
  IRS1/IRS2/IRS4 -> PIK3CD group (PIK3CD, PIK3CA, PIK3CB, PIK3R3, PIK3R1, PIK3R2)
  PIK3CD group -> Phosphatidylinositol-3,4,5-trisphosphate (phosphorylation)
  Phosphatidylinositol-3,4,5-trisphosphate -> PDPK1
  PDPK1 -> AKT1/AKT3 (phosphorylation)
  AKT1/AKT3 -| the complex of TSC2 + TSC1 (phosphorylation)
  the complex of TSC2 + TSC1 -| RHEB
  RHEB -> the complex of RPTOR + DEPTOR/LOC102112682 + MTOR + MLST8
  the complex of RPTOR + DEPTOR/LOC102112682 + MTOR + MLST8 -> IGBP1; RPS6KB1/RPS6KB2
  the complex of RPTOR + DEPTOR/LOC102112682 + MTOR + MLST8 -| ULK1/ULK2; ATG13 (phosphorylation)
  RPS6KB1/RPS6KB2 -| IRS1/IRS2/IRS4 (indirect effect)
  IGBP1 -> PPP2CA/PPP2CB
  PPP2CA/PPP2CB -| ULK1/ULK2 (dephosphorylation)
  ULK1/ULK2 -> ATG2B; RB1CC1; ATG13; BECN1; AMBRA1; SMCR8 (phosphorylation)
  ULK1/ULK2 -> ATG14
  ULK1/ULK2 --- ATG101
  ATG13 -> ATG9A/ATG9B; ATG14; VMP1
  ATG13 --- RB1CC1; ATG101
  RB1CC1 -> ATG16L1
  VMP1 -> BECN1
  BECN1 -> NRBF2; PIK3C3
  NRBF2 -> PIK3C3
  PIK3C3 -> 1-Phosphatidyl-D-myo-inositol (phosphorylation)
  ATG14 -> NRBF2
  ATG14 --- BECN1
  ATG2B --- WIPI2 group (WIPI2, WIPI1, WDR45B, WDR45)
  WIPI2 group -> ATG16L1
  AMBRA1 -> BECN1 (phosphorylation)
  AMBRA1 -> TRAF6
  TRAF6 -> ULK1/ULK2 (ubiquitination)
  HRAS group -> PDPK1 (indirect effect)
  HRAS group -> RAF1
  RAF1 -> MAP2K1/MAP2K2 (phosphorylation)
  MAP2K1/MAP2K2 -> MAPK1 (phosphorylation)
  MAPK1 -> the complex of TSC2 + TSC1 (phosphorylation)
  PTEN -| Phosphatidylinositol-3,4,5-trisphosphate (dephosphorylation)
  DEPTOR/LOC102112682 -| MTOR
  the complex of TBK1 + TANK -> SMCR8 (phosphorylation)
  the complex of C9orf72 + WDR41 + SMCR8 -> RAB8A/RAB39B/102103086 [RAB39B]
  RAB8A/RAB39B/102103086 [RAB39B] --- GDP
  RAB8A/RAB39B/102103086 [RAB39B] --- GTP
  RAB8A/RAB39B/102103086 [RAB39B] -> SQSTM1
  RAB1A -> C9orf72
  C9orf72 --- ULK1/ULK2; ATG13; RB1CC1
  HIF1A -> DDIT4; BNIP3/102100165 [BNIP3] (indirect effect)
  BNIP3/102100165 [BNIP3] -| RHEB; the complex of BCL2 + BCL2L1
  the complex of BCL2 + BCL2L1 -| BECN1
  DDIT4 -> the complex of TSC2 + TSC1
  PRKCD -> MAPK9/MAPK10/MAPK8
  MAPK9/MAPK10/MAPK8 -| the complex of BCL2 + BCL2L1 (phosphorylation)
  the complex of 102102093 [RRAGA_B] + RRAGD/RRAGC -> the complex of RPTOR + DEPTOR/LOC102112682 + MTOR + MLST8
  MLST8 --- MTOR
  STK11 -> PRKAA2/PRKAA1 (phosphorylation)
  PRKAA2/PRKAA1 -> the complex of TSC2 + TSC1 (phosphorylation)
  PRKAA2/PRKAA1 -| RPTOR (phosphorylation)
  RPTOR --- MTOR
  CAMKK2 -> PRKAA2/PRKAA1 (phosphorylation)
  MAP3K7 -> PRKAA2/PRKAA1 (phosphorylation)
  PRKACB -| PRKAA2/PRKAA1; ULK1/ULK2; ATG13; GABARAPL2 group (GABARAPL2, GABARAPL1, GABARAP, MAP1LC3C, MAP1LC3A, MAP1LC3B) (phosphorylation)
  ITPR1 -| BECN1
  TP53INP2 -> VMP1; GABARAPL2 group
  STX17 -> ATG14
  SUPT20H -> ATG9A/ATG9B
  SH3GLB1 -> UVRAG; ATG9A/ATG9B
  UVRAG -| ATG14 (indirect effect)
  UVRAG -> RUBCN; BECN1
  RUBCN -| PIK3C3 (indirect effect)
  ERN2/ERN1 -> MAPK9/MAPK10/MAPK8 (indirect effect)
  EIF2AK4 phosphorylates EIF2S1
  DAPK2/DAPK1/DAPK3 -> BECN1 (phosphorylation)
  HMGB1 -> BECN1
  PIK3R4 -> PIK3C3
  MTMR4/MTMR3 -| 1-Phosphatidyl-1D-myo-inositol 3-phosphate (dephosphorylation)
  1-Phosphatidyl-1D-myo-inositol 3-phosphate -> WIPI2 group; ZFYVE1
  MTMR14 -| 1-Phosphatidyl-1D-myo-inositol 3-phosphate (dephosphorylation)
  ATG7 -> ATG12; GABARAPL2 group
  ATG12 --- ATG5
  ATG10 -> ATG12
  ATG16L1 --- the complex of ATG5 + ATG12
  RAB33B -> ATG16L1
  the complex of ATG12 + ATG5 + ATG16L1 -> ATG3
  the complex of ATG12 + ATG5 + ATG16L1 -> GABARAPL2 group (indirect effect)
  ATG3 -> GABARAPL2 group
  PRKCQ -> GABARAPL2 group (indirect effect)
  ATG4C group (ATG4C, ATG4B, ATG4A, 102107576 [ATG4]) -> GABARAPL2 group
  CFLAR -| ATG3
  Phosphatidylethanolamine --- GABARAPL2 group
  GABARAPL2 group --- SQSTM1 group (SQSTM1, NBR1, OPTN, TAX1BP1, WDFY3)
  SQSTM1 group --- UBA52/RPS27A
  STX17 --- SNAP29
  SNAP29 --- VAMP8
  YKT6 --- SNAP29
  SNAP29 --- STX7
  GABARAPL2 group --- EPG5; PLEKHM1; VPS11 group (VPS11, VPS16, VPS18, VPS33A, VPS39, VPS41); BIRC6; GORASP2/GORASP1
  EPG5 --- RAB7A/RAB7B
  GORASP2/GORASP1 --- LAMP1/LAMP2
  VPS11 group --- RAB7A/RAB7B
  PLEKHM1 --- RAB7A/RAB7B

Genes:
  INS (102111203): insulin [K04526]
  IGF1R (102103364): insulin-like growth factor 1 receptor isoform X1 [K05087; EC 2.7.10.1]
  IRS1 (102101540): insulin receptor substrate 1 [K16172]
  IRS2 (102111858): insulin receptor substrate 2 isoform X1 [K07187]
  IRS4 (102103569): insulin receptor substrate 4 [K07187]
  PIK3CD (102103635): phosphatidylinositol 4,5-bisphosphate 3-kinase catalytic subunit delta isoform [K00922; EC 2.7.1.153]
  PIK3CA (102099156): phosphatidylinositol 4,5-bisphosphate 3-kinase catalytic subunit alpha isoform [K00922; EC 2.7.1.153]
  PIK3CB (102106643): phosphatidylinositol 4,5-bisphosphate 3-kinase catalytic subunit beta isoform [K00922; EC 2.7.1.153]
  PIK3R3 (102112482): phosphatidylinositol 3-kinase regulatory subunit gamma isoform X2 [K02649]
  PIK3R1 (102114750): phosphatidylinositol 3-kinase regulatory subunit alpha isoform X1 [K02649]
  PIK3R2 (102106897): phosphatidylinositol 3-kinase regulatory subunit beta [K02649]
  PDPK1 (102107665): 3-phosphoinositide-dependent protein kinase 1 isoform X1 [K06276; EC 2.7.11.1]
  AKT1 (102104813): RAC-alpha serine/threonine-protein kinase [K04456; EC 2.7.11.1]
  AKT3 (102112828): RAC-gamma serine/threonine-protein kinase [K04456; EC 2.7.11.1]
  PTEN (102106703): phosphatidylinositol 3,4,5-trisphosphate 3-phosphatase and dual-specificity protein phosphatase PTEN isoform X2 [K01110; EC 3.1.3.16, 3.1.3.48, 3.1.3.67]
  HRAS (102101219): GTPase HRas [K02833]
  KRAS (102112893): GTPase KRas [K07827]
  NRAS (102110285): GTPase NRas [K07828]
  MRAS (102111139): ras-related protein M-Ras [K07831]
  RRAS2 (102110989): ras-related protein R-Ras2 [K07830]
  RAF1 (102103825): RAF proto-oncogene serine/threonine-protein kinase isoform X1 [K04366; EC 2.7.11.1]
  MAP2K1 (102110075): dual specificity mitogen-activated protein kinase kinase 1 [K04368; EC 2.7.12.2]
  MAP2K2 (102102285): dual specificity mitogen-activated protein kinase kinase 2 [K04369; EC 2.7.12.2]
  MAPK1 (102102818): mitogen-activated protein kinase 1 [K04371; EC 2.7.11.24]
  HIF1A (102099564): hypoxia-inducible factor 1-alpha [K08268]
  DDIT4 (102100098): DNA damage-inducible transcript 4 protein [K08270]
  TSC2 (102110699): tuberin isoform X1 [K07207]
  TSC1 (102103020): hamartin [K07206]
  BNIP3 (102114562): BCL2/adenovirus E1B 19 kDa protein-interacting protein 3 [K15464]
  102100165: BCL2\/adenovirus E1B 19 kDa protein-interacting protein 3-like [K15464]
  RHEB (102105874): GTP-binding protein Rheb [K07208]
  RPTOR (102110286): regulatory-associated protein of mTOR [K07204]
  LOC102112682 (102112682): DEP domain-containing mTOR-interacting protein-like [K20402]
  DEPTOR (102113722): DEP domain-containing mTOR-interacting protein [K20402]
  MTOR (102108233): serine/threonine-protein kinase mTOR isoform X2 [K07203; EC 2.7.11.1]
  MLST8 (102103797): target of rapamycin complex subunit LST8 isoform X2 [K08266]
  RPS6KB1 (102100544): ribosomal protein S6 kinase beta-1 [K04688; EC 2.7.11.1]
  RPS6KB2 (102108348): LOW QUALITY PROTEIN: ribosomal protein S6 kinase beta-2 [K04688; EC 2.7.11.1]
  IGBP1 (102101106): immunoglobulin-binding protein 1 isoform X1 [K17606]
  PPP2CA (102100299): serine/threonine-protein phosphatase 2A catalytic subunit alpha isoform [K04382; EC 3.1.3.16]
  PPP2CB (102109205): serine/threonine-protein phosphatase 2A catalytic subunit beta isoform [K04382; EC 3.1.3.16]
  ULK1 (102112005): serine/threonine-protein kinase ULK1 isoform X1 [K21357; EC 2.7.11.1]
  ULK2 (102103867): serine/threonine-protein kinase ULK2 [K08269; EC 2.7.11.1]
  ATG13 (102099326): autophagy-related protein 13 isoform X6 [K08331]
  ATG101 (102104914): autophagy-related protein 101 isoform X1 [K19730]
  RB1CC1 (102107096): RB1-inducible coiled-coil protein 1 isoform X2 [K17589]
  ATG2B (102101582): autophagy-related protein 2 homolog B isoform X1 [K17906]
  WIPI2 (102106867): WD repeat domain phosphoinositide-interacting protein 2 isoform X1 [K17908]
  WIPI1 (102114741): WD repeat domain phosphoinositide-interacting protein 1 isoform X1 [K17908]
  WDR45B (102111215): WD repeat domain phosphoinositide-interacting protein 3 [K22991]
  WDR45 (102109633): WD repeat domain phosphoinositide-interacting protein 4 [K22991]
  ATG9A (102103232): autophagy-related protein 9A isoform X1 [K17907]
  ATG9B (102101055): autophagy-related protein 9B [K17907]
  SUPT20H (102113538): transcription factor SPT20 homolog isoform X1 [K21245]
  SMCR8 (102114113): Smith-Magenis syndrome chromosomal region candidate gene 8 protein [K23611]
  WDR41 (102109805): WD repeat-containing protein 41 [K23610]
  C9orf72 (102110284): protein C9orf72 homolog [K23609]
  RAB8A (102113707): ras-related protein Rab-8A [K07901]
  RAB39B (102103030): ras-related protein Rab-39B [K07925]
  102103086: ras-related protein Rab-39B-like [K07925]
  SQSTM1 (102110080): sequestosome-1 isoform X1 [K14381]
  TBK1 (102112102): serine/threonine-protein kinase TBK1 [K05410; EC 2.7.11.10]
  TANK (102106422): TRAF family member-associated NF-kappa-B activator isoform X1 [K12650]
  RAB1A (102110208): ras-related protein Rab-1A [K07874]
  102102093: ras-related GTP-binding protein A [K16185]
  RRAGD (102106093): ras-related GTP-binding protein D [K16186]
  RRAGC (102110046): ras-related GTP-binding protein C [K16186]
  STK11 (102112772): serine/threonine-protein kinase STK11 [K07298; EC 2.7.11.1]
  PRKAA2 (102111333): 5'-AMP-activated protein kinase catalytic subunit alpha-2 [K07198; EC 2.7.11.31]
  PRKAA1 (102111653): 5'-AMP-activated protein kinase catalytic subunit alpha-1 [K07198; EC 2.7.11.31]
  PRKACB (102112800): cAMP-dependent protein kinase catalytic subunit beta isoform X1 [K04345; EC 2.7.11.11]
  PRKCD (102111760): protein kinase C delta type [K06068; EC 2.7.11.13]
  MAPK9 (102106744): mitogen-activated protein kinase 9 [K04440; EC 2.7.11.24]
  MAPK10 (102099159): mitogen-activated protein kinase 10 isoform X2 [K04440; EC 2.7.11.24]
  MAPK8 (102114724): mitogen-activated protein kinase 8 isoform X1 [K04440; EC 2.7.11.24]
  BCL2 (102113262): apoptosis regulator Bcl-2 [K02161]
  BCL2L1 (102102822): bcl-2-like protein 1 [K04570]
  BECN1 (102104305): beclin-1 [K08334]
  NRBF2 (102107086): nuclear receptor-binding factor 2 [K21246]
  PIK3R4 (102100776): phosphoinositide 3-kinase regulatory subunit 4 [K08333; EC 2.7.11.1]
  PIK3C3 (102104229): phosphatidylinositol 3-kinase catalytic subunit type 3 isoform X2 [K00914; EC 2.7.1.137]
  ATG14 (102108281): beclin 1-associated autophagy-related key regulator [K17889]
  AMBRA1 (102099944): activating molecule in BECN1-regulated autophagy protein 1 [K17985]
  TRAF6 (102105183): TNF receptor-associated factor 6 [K03175; EC 2.3.2.27]
  TP53INP2 (102099660): tumor protein p53-inducible nuclear protein 2 [K21247]
  VMP1 (102101407): vacuole membrane protein 1 [K21248]
  STX17 (102104015): syntaxin-17 [K08491]
  UVRAG (102107604): UV radiation resistance-associated gene protein [K21249]
  SH3GLB1 (102109588): endophilin-B1 isoform X2 [K11248]
  RUBCN (102101224): run domain Beclin-1 interacting and cysteine-rich containing protein isoform X4 [K19330]
  CAMKK2 (102113121): calcium/calmodulin-dependent protein kinase kinase 2 isoform X2 [K07359; EC 2.7.11.17]
  MAP3K7 (102107403): mitogen-activated protein kinase kinase kinase 7 isoform X1 [K04427; EC 2.7.11.25]
  ERN2 (102106238): serine/threonine-protein kinase/endoribonuclease IRE2 isoform X1 [K08852; EC 2.7.11.1, 3.1.26.-]
  ERN1 (102103505): serine/threonine-protein kinase/endoribonuclease IRE1 isoform X2 [K08852; EC 2.7.11.1, 3.1.26.-]
  ITPR1 (102107950): inositol 1,4,5-trisphosphate receptor type 1 [K04958]
  DAPK2 (102102679): death-associated protein kinase 2 isoform X3 [K08803; EC 2.7.11.1]
  DAPK1 (102099507): death-associated protein kinase 1 isoform X1 [K08803; EC 2.7.11.1]
  DAPK3 (102103034): death-associated protein kinase 3 [K08803; EC 2.7.11.1]
  HMGB1 (102109700): high mobility group protein B1 [K10802]
  EIF2AK4 (102104206): eukaryotic translation initiation factor 2-alpha kinase 4 isoform X1 [K16196; EC 2.7.11.1]
  EIF2S1 (102105236): eukaryotic translation initiation factor 2 subunit 1 [K03237]
  MTMR4 (102101780): myotubularin-related protein 4 [K18082; EC 3.1.3.48, 3.1.3.64, 3.1.3.95]
  MTMR3 (102110973): myotubularin-related protein 3 isoform X1 [K18082; EC 3.1.3.48, 3.1.3.64, 3.1.3.95]
  MTMR14 (102106615): myotubularin-related protein 14 isoform X1 [K18086; EC 3.1.3.64, 3.1.3.95]
  ZFYVE1 (102110767): zinc finger FYVE domain-containing protein 1 [K17603]
  ATG12 (102110914): ubiquitin-like protein ATG12 [K08336]
  ATG5 (102112721): autophagy protein 5 isoform X3 [K08339]
  ATG16L1 (102099836): autophagy-related protein 16-1 isoform X2 [K17890]
  ATG7 (102107634): ubiquitin-like modifier-activating enzyme ATG7 [K08337]
  ATG10 (102100875): ubiquitin-like-conjugating enzyme ATG10 isoform X1 [K17888]
  ATG3 (102113186): ubiquitin-like-conjugating enzyme ATG3 [K08343]
  CFLAR (102104024): CASP8 and FADD-like apoptosis regulator [K04724]
  RAB33B (102105993): ras-related protein Rab-33B [K07920]
  PRKCQ (102104222): protein kinase C theta type isoform X1 [K18052; EC 2.7.11.13]
  GABARAPL2 (102107990): gamma-aminobutyric acid receptor-associated protein-like 2 [K08341]
  GABARAPL1 (102114705): gamma-aminobutyric acid receptor-associated protein-like 1 [K08341]
  GABARAP (102114461): gamma-aminobutyric acid receptor-associated protein [K08341]
  MAP1LC3C (102109519): microtubule-associated proteins 1A/1B light chain 3C [K10435]
  MAP1LC3A (102100510): microtubule-associated proteins 1A/1B light chain 3A [K10435]
  MAP1LC3B (102114441): microtubule-associated proteins 1A/1B light chain 3B [K10435]
  ATG4C (102099386): cysteine protease ATG4C [K08342; EC 3.4.22.-]
  ATG4B (102105263): cysteine protease ATG4B [K08342; EC 3.4.22.-]
  ATG4A (102103393): cysteine protease ATG4A isoform X2 [K08342; EC 3.4.22.-]
  102107576: cysteine protease ATG4D [K08342; EC 3.4.22.-]
  NBR1 (102105885): next to BRCA1 gene 1 protein isoform X1 [K17987]
  OPTN (102100366): optineurin [K19946]
  TAX1BP1 (102102181): tax1-binding protein 1 isoform X1 [K21347]
  WDFY3 (102110903): WD repeat and FYVE domain-containing protein 3 isoform X1 [K22262]
  UBA52 (102105768): ubiquitin-60S ribosomal protein L40 [K02927]
  RPS27A (102105249): ubiquitin-40S ribosomal protein S27a [K02977]
  SNAP29 (102104650): synaptosomal-associated protein 29 [K08509]
  VAMP8 (102110862): vesicle-associated membrane protein 8 [K08512]
  YKT6 (102104128): synaptobrevin homolog YKT6 [K08516]
  STX7 (102100110): syntaxin-7 [K08488]
  EPG5 (102105505): ectopic P granules protein 5 homolog isoform X1 [K23883]
  PLEKHM1 (102114756): pleckstrin homology domain-containing family M member 1 isoform X1 [K23282]
  VPS11 (102112582): vacuolar protein sorting-associated protein 11 homolog [K20179]
  VPS16 (102108196): vacuolar protein sorting-associated protein 16 homolog [K20180]
  VPS18 (102103243): vacuolar protein sorting-associated protein 18 homolog [K20181]
  VPS33A (102099951): vacuolar protein sorting-associated protein 33A [K20182]
  VPS39 (102106802): vam6/Vps39-like protein [K20183]
  VPS41 (102103754): vacuolar protein sorting-associated protein 41 homolog [K20184]
  BIRC6 (102112753): baculoviral IAP repeat-containing protein 6 isoform X1 [K10586; EC 2.3.2.23]
  GORASP2 (102099439): Golgi reassembly-stacking protein 2 [K26797]
  GORASP1 (102107730): Golgi reassembly-stacking protein 1 [K26797]
  RAB7A (102111705): ras-related protein Rab-7a [K07897; EC 3.6.5.2]
  RAB7B (102104479): ras-related protein Rab-7b isoform X1 [K07898]
  LAMP1 (102111126): lysosome-associated membrane glycoprotein 1 [K06528]
  LAMP2 (102113195): lysosome-associated membrane glycoprotein 2 isoform X2 [K06528]
  102106589: cathepsin D-like [K01379; EC 3.4.23.5]
  CTSD (102113116): cathepsin D [K01379; EC 3.4.23.5]
  CTSL (102099328): cathepsin L1 [K01365; EC 3.4.22.15]
  CTSB (102102206): cathepsin B [K01363; EC 3.4.22.1]

Compounds on the reference map, across all species:
GDP; GTP; Phosphatidylethanolamine; 1-Phosphatidyl-D-myo-inositol; 1-Phosphatidyl-1D-myo-inositol 3-phosphate; Phosphatidylinositol-3,4,5-trisphosphate

Related pathways:
  MAPK signaling pathway; Protein processing in endoplasmic reticulum; Lysosome; mTOR signaling pathway; Insulin signaling pathway
